Dimethylallyl diphosphate biosynthesis in Histidinibacterium aquaticum

Class: Isoprenoid biosynthesis. Proteins placed by automatic annotation (unreviewed entries).

Sub-pathway: dimethylallyl diphosphate from (2E)-4-hydroxy-3-methylbutenyl diphosphate
Step 1 of 1: 4-hydroxy-3-methylbut-2-enyl diphosphate reductase (EC 1.17.7.4). Genes: ispH (F3S47_14980, A0A5J5GFR9)
  isopentenyl diphosphate + 2 oxidized [2Fe-2S]-[ferredoxin] + H2O = (2E)-4-hydroxy-3-methylbut-2-enyl diphosphate + 2 reduced [2Fe-2S]-[ferredoxin] + 2 H(+) [RHEA:24488]
  dimethylallyl diphosphate + 2 oxidized [2Fe-2S]-[ferredoxin] + H2O = (2E)-4-hydroxy-3-methylbut-2-enyl diphosphate + 2 reduced [2Fe-2S]-[ferredoxin] + 2 H(+) [RHEA:24825]

Sub-pathway: dimethylallyl diphosphate from isopentenyl diphosphate
Step 1 of 1: isopentenyl-diphosphate Delta-isomerase (EC 5.3.3.2). Genes: idi (F3S47_13905, A0A5J5GGJ8)
  isopentenyl diphosphate = dimethylallyl diphosphate [RHEA:23284]
